EMBL GEMs Hyphomonas beringensis 25B14 1: Tyrosine metabolism
Organism: Hyphomonas beringensis 25B14 1
5 reactions and 4 genes.
The model file names no subsystems; reactions are grouped by the subsystem or pathway that their identifiers have in BiGG, VMH, KEGG or MetaCyc, so a group may be only a fragment of its pathway.

reaction | equation | compartment | EC | gene rule | PMID
34HPPOR: 4 Hydroxyphenylpyruvateoxygen oxidoreductase | 3-(4-Hydroxyphenyl)pyruvate + O2 → CO2 + Homogentisate | cytosol | 1.13.11.27 | WP_034796788.1 | -
HGNTOR: Homogentisateoxygen 1 2 oxidoreductase  decyclizing | O2 + Homogentisate → H+ + 4 Maleylacetoacetate | cytosol | 1.13.11.5 | - | -
MACACI: Maleylacetoacetate isomerase | 4 Maleylacetoacetate → 4 Fumarylacetoacetate | cytosol | 5.2.1.2 | WP_051601651.1 | -
FUMAC: Fumarylacetoacetase | H2O + 4 Fumarylacetoacetate → Acetoacetate + Fumarate + H+ | cytosol | 3.7.1.2 | - | -
HHDDI: 2-hydroxyhepta-2,4-diene-1,7-dioate isomerase | 2-Hydroxyhepta-2-4-dienedioate ⇌ 2-Oxohept-3-ene-1,7-dioate | cytosol | - | WP_034794982.1 or WP_034797535.1 | -

Genes: WP_034796788.1, WP_034794982.1, WP_034797535.1, WP_051601651.1